Glycolysis in Sagittula P11

Genome GCF_002814095.1 (Alphaproteobacteria); 12 of 18 orthologous groups present.

- Glk, Glucokinase (COG0837; EC 2.7.1.2): CDO87_RS00610 (WP_100926954.1, 316 aa)
- Pgi, Glucose-6-phosphate isomerase (COG0166; EC 5.3.1.9): CDO87_RS00030 (WP_100926850.1, 526 aa)
- OxdD, Oxalate decarboxylase/archaeal phosphoglucose isomerase (COG2140; EC 5.3.1.9): CDO87_RS20840 (WP_100930560.1, 206 aa)
- RbsK, 6-phosphofructokinase, ribokinase family (COG0524; EC 2.7.1.11): CDO87_RS02290 (WP_100927256.1, 304 aa), CDO87_RS05550 (WP_100927852.1, 643 aa), CDO87_RS07630 (WP_100928232.1, 299 aa), CDO87_RS10175 (WP_100928673.1, 290 aa), CDO87_RS11175 (WP_100928854.1, 329 aa), CDO87_RS14740 (WP_254698146.1, 310 aa), CDO87_RS20875 (WP_100930567.1, 310 aa), CDO87_RS21215 (WP_100930625.1, 297 aa)
- Fba1, Fructose bisphosphate aldolase, class I (COG3588; EC 4.1.2.13): CDO87_RS00955 (WP_100927022.1, 296 aa)
- FbaB, Fructose bisphosphate aldolase, class IA (COG1830; EC 4.1.2.13): CDO87_RS22070 (WP_100931083.1, 296 aa)
- TpiA, Triosephosphate isomerase (COG0149; EC 5.3.1.1): CDO87_RS19595 (WP_100930339.1, 248 aa)
- GapA, Glyceraldehyde-3-phosphate dehydrogenase (COG0057; EC 1.2.1.12): CDO87_RS17835 (WP_100930027.1, 332 aa), CDO87_RS18635 (WP_100930171.1, 333 aa), CDO87_RS21700 (WP_100930712.1, 334 aa)
- Pgk, 3-phosphoglycerate kinase (COG0126; EC 2.7.2.3): CDO87_RS01020 (WP_100927032.1, 404 aa)
- GpmI, Phosphoglycerate mutase, BPG-independent (COG0696; EC 5.4.2.12): CDO87_RS09055 (WP_100928474.1, 517 aa)
- Eno, Enolase (COG0148; EC 4.2.1.11): CDO87_RS00620 (WP_100926956.1, 424 aa)
- PykF, Pyruvate kinase (COG0469; EC 2.7.1.40): CDO87_RS13150 (WP_100929197.1, 481 aa)
Not found in this genome: Hxk (COG5026), PfkA (COG0205), Pfk2 (COG4809), Fba (COG0191), GpmA (COG0588), ApgM (COG3635)
